UDP-N-acetyl-alpha-D-glucosamine biosynthesis in Mesotoga prima MesG1.Ag.4.2

Class: Nucleotide-sugar biosynthesis. Proteins placed by automatic annotation (unreviewed entries).

Sub-pathway: UDP-N-acetyl-alpha-D-glucosamine from N-acetyl-alpha-D-glucosamine 1-phosphate
Step 1 of 1: UDP-N-acetylglucosamine diphosphorylase (EC 2.7.7.23); glucosamine-1-phosphate N-acetyltransferase (EC 2.3.1.157). Genes: glmU (Theba_0978, I2F431)
  N-acetyl-alpha-D-glucosamine 1-phosphate + UTP + H(+) = UDP-N-acetyl-alpha-D-glucosamine + diphosphate [RHEA:13509]
  alpha-D-glucosamine 1-phosphate + acetyl-CoA = N-acetyl-alpha-D-glucosamine 1-phosphate + CoA + H(+) [RHEA:13725]
